Protein biosynthesis > ribosome biogenesis > large ribosomal subunit (LSU) > LSU proteome > component RPL37
Lotus japonicus, MapMan bin assignment (PLAZA 5.0)

Identifier: 17.1.2.1.39
Parent bin: Protein biosynthesis > ribosome biogenesis > large ribosomal subunit (LSU) > LSU proteome

Genes assigned to this bin (2):
- Lj3g0001018
- Lj3g0004564
